A KEGG organism pathway
Organism: Methylomarinovum caldicuralii (Prokaryotes > Bacteria > other Gammaproteobacteria > Methylomarinovum)
Genes are placed on KEGG's reference pathway by orthology. The organism may not use every step.

## Reaction sequence 1
Step 1: L-Aspartate => Iminoaspartate. L-Aspartate + Oxygen <=> Iminoaspartate + Hydrogen peroxide (R00481, EC 1.4.3.16). Catalysed by L-aspartate oxidase: MIT9_P1092.
Step 2: Iminoaspartate => Quinolinate. Quinolinate + 2 H2O + Orthophosphate <=> Iminoaspartate + Glycerone phosphate (R04292, EC 2.5.1.72). Catalysed by quinolinate synthase: MIT9_P1252.
Step 3: Quinolinate => Nicotinate D-ribonucleotide. Nicotinate D-ribonucleotide + Diphosphate + CO2 <=> Quinolinate + 5-Phospho-alpha-D-ribose 1-diphosphate (R03348, EC 2.4.2.19). Catalysed by nicotinate-nucleotide pyrophosphorylase (carboxylating): MIT9_P2170.
Step 4: Nicotinate D-ribonucleotide <=> Deamino-NAD+. ATP + Nicotinate D-ribonucleotide <=> Diphosphate + Deamino-NAD+ (R03005, EC 2.7.7.18). Catalysed by nicotinate-nucleotide adenylyltransferase: MIT9_P2298.
Step 5: Deamino-NAD+ => NAD+. ATP + Deamino-NAD+ + L-Glutamine + H2O <=> AMP + Diphosphate + NAD+ + L-Glutamate (R00257, EC 6.3.5.1). Catalysed by NAD+ synthase (glutamine-hydrolysing): MIT9_P2276.

## Further reactions
- Nicotinate D-ribonucleotide <=> Nicotinate. Nicotinate D-ribonucleotide + Diphosphate + ADP + Orthophosphate <=> Nicotinate + 5-Phospho-alpha-D-ribose 1-diphosphate + ATP + H2O + H+ (R01724, EC 6.3.4.21). Catalysed by nicotinate phosphoribosyltransferase: MIT9_P1811.
- Nicotinate D-ribonucleotide => Nicotinate D-ribonucleoside. Nicotinate D-ribonucleotide + H2O <=> Nicotinate D-ribonucleoside + Orthophosphate (R03346, EC 3.1.3.5). Catalysed by 5'/3'-nucleotidase: MIT9_P1383.
- Deamino-NAD+ => Nicotinate D-ribonucleotide. Deamino-NAD+ + H2O <=> AMP + Nicotinate D-ribonucleotide (R03004, EC 3.6.1.9). Catalysed by nucleoside triphosphate diphosphatase: MIT9_P1543.
- Nicotinamide => Nicotinate. Nicotinamide + H2O <=> Nicotinate + Ammonia (R01268, EC 3.5.1.19). Catalysed by nicotinamidase/pyrazinamidase: MIT9_P1810.
- NAD+ => Nicotinamide D-ribonucleotide. NAD+ + H2O <=> AMP + Nicotinamide D-ribonucleotide (R00103, EC 3.6.1.9). Catalysed by nucleoside triphosphate diphosphatase: MIT9_P1543.
- Nicotinamide D-ribonucleotide <=> NAD+. ATP + Nicotinamide D-ribonucleotide <=> Diphosphate + NAD+ (R00137, EC 2.7.7.18). Catalysed by nicotinate-nucleotide adenylyltransferase: MIT9_P2298.
- NAD+ => NADP+. ATP + NAD+ <=> ADP + NADP+ (R00104, EC 2.7.1.23). Catalysed by NAD+ kinase: MIT9_P2560.
- NAD+ <=> NADP+. NADPH + NAD+ + H+ <=> NADP+ + NADH + H+ (R13176, EC 7.1.1.1). Catalysed by proton-translocating NAD(P)+ transhydrogenase subunit alpha: MIT9_P1659; proton-translocating NAD(P)+ transhydrogenase subunit beta: MIT9_P1658.
- Nicotinamide D-ribonucleotide => Nicotinate D-ribonucleotide. Nicotinamide D-ribonucleotide + H2O <=> Nicotinate D-ribonucleotide + Ammonia (R02322, EC 3.5.1.42). Catalysed by nicotinamide-nucleotide amidase: MIT9_P0488.
- Nicotinamide D-ribonucleotide => Nicotinamide-beta-riboside. Nicotinamide D-ribonucleotide + H2O <=> Nicotinamide-beta-riboside + Orthophosphate (R02323, EC 3.1.3.5). Catalysed by 5'/3'-nucleotidase: MIT9_P1383.

The pathway described above: Nicotinate and nicotinamide metabolism - Methylomarinovum caldicuralii
KEGG pathway mcau00760
Class: Metabolism > Metabolism of cofactors and vitamins

## Modules complete in this genome
- NAD biosynthesis, aspartate => quinolinate => NAD (M00115)
